Tetrahydrofolate interconversion in Talaromyces amestolkiae

Class: One-carbon metabolism. Proteins placed by automatic annotation (unreviewed entries).

Member: glycine hydroxymethyltransferase (EC 2.1.2.1). Genes: BHQ10_001367 (A0A364KP97), BHQ10_007199 (A0A364L5U7)
  (6R)-5,10-methylene-5,6,7,8-tetrahydrofolate + glycine + H2O = (6S)-5,6,7,8-tetrahydrofolate + L-serine [RHEA:15481]
Member: formate--tetrahydrofolate ligase (EC 6.3.4.3). Genes: BHQ10_008219 (A0A364L8S1)
  (6S)-5,6,7,8-tetrahydrofolate + formate + ATP = (6R)-10-formyltetrahydrofolate + ADP + phosphate [RHEA:20221]
Other members. Genes: BHQ10_006113 (A0A364L307), BHQ10_007582 (A0A364L6X0)
